4-hydroxyphenylacetate degradation in Pseudomonas laurylsulfativorans

Class: Aromatic compound metabolism. Proteins placed by automatic annotation (unreviewed entries).

Other members. Genes: B0D71_16175 (A0A2S3VP53)
